Pathway: RNA polymerase - Halorubrum ruber
KEGG pathway hss03020
Organism: Halorubrum ruber (Prokaryotes > Archaea > Methanobacteriota > Halorubrum)
Genes are placed on KEGG's reference pathway by orthology. The organism may not use every step.
Class: Genetic Information Processing > Transcription

## Genes
  J7656_00680: DNA-directed RNA polymerase subunit A' [K03041; EC 2.7.7.6]
  J7656_00675: DNA-directed RNA polymerase subunit A'' [K03042; EC 2.7.7.6]
  J7656_06045: DNA-directed RNA polymerase subunit D [K03047; EC 2.7.7.6]
  J7656_12610: DNA-directed RNA polymerase subunit L [K03056; EC 2.7.7.6]
  J7656_03255: DNA-directed RNA polymerase [K03049; EC 2.7.7.6]
  J7656_03790: RNA polymerase Rpb4 family protein [K03051; EC 2.7.7.6]
  J7656_00695: DNA-directed RNA polymerase subunit H [K03053; EC 2.7.7.6]
  J7656_06015: DNA-directed RNA polymerase subunit K [K03055; EC 2.7.7.6]
  J7656_06020: DNA-directed RNA polymerase subunit N [K03058; EC 2.7.7.6]
  J7656_12895: DNA-directed RNA polymerase subunit P [K03059; EC 2.7.7.6]
